DTTP biosynthesis in Plenodomus tracheiphilus IPT5

Class: Pyrimidine metabolism. Proteins placed by automatic annotation (unreviewed entries).

Member: thymidylate synthase (EC 2.1.1.45). Genes: T440DRAFT_471755 (A0A6A7AVU0)
  dUMP + (6R)-5,10-methylene-5,6,7,8-tetrahydrofolate = 7,8-dihydrofolate + dTMP [RHEA:12104]
